# Phosphonate and phosphinate metabolism - Ahrensia marina
KEGG pathway amax00440
Organism: Ahrensia marina (Prokaryotes > Bacteria > Alphaproteobacteria > Ahrensia)
Derived from the reference map by orthology, which does not show that the pathway is active here.
Class: Metabolism > Metabolism of other amino acids

Natural products containing carbon-phosphorous bonds, so-called C-P compounds, are derivatives of phosphonate and phosphinate with substitution of alkyl group for hydrogen of phosphorus-hydrogen bonds. C-P compounds have been found in many organisms, but only protists and bacteria, mostly Actinobacteria, have biosynthetic capacity. A common reaction in the biosynthetic pathway is C-P bond forming reaction from phosphoenolpyruvate (PEP) to phosphonopyruvate (PnPy) catalyzed by PEP phosphomutase. 2-Aminoethylphosphonate (AEP) is the most abundant C-P compound in the natural world. AEP derivatives include phosphonoprotein, phosphonoglycan, and phosphonolipid. Other known C-P compounds are bioactive substances used in medicine (antibiotics) and agriculture (herbicide) such as fosfomycin, FR-33289, rhizocticin, and bialaphos.

Reactions:
* Methylphosphonate => alpha-D-Ribose 1-methylphosphonate 5-triphosphate. ATP + Methylphosphonate <=> alpha-D-Ribose 1-methylphosphonate 5-triphosphate + Adenine (R10185, EC 2.7.8.37). Catalysed by alpha-D-ribose 1-methylphosphonate 5-triphosphate synthase subunit PhnL: phnL (ABWH92_08580); alpha-D-ribose 1-methylphosphonate 5-triphosphate synthase subunit PhnI: ABWH92_08565; alpha-D-ribose 1-methylphosphonate 5-triphosphate synthase subunit PhnH: phnH (ABWH92_08560); alpha-D-ribose 1-methylphosphonate 5-triphosphate synthase subunit PhnG: phnG (ABWH92_08555).
* alpha-D-Ribose 1-methylphosphonate 5-triphosphate => alpha-D-Ribose 1-methylphosphonate 5-phosphate. alpha-D-Ribose 1-methylphosphonate 5-triphosphate + H2O <=> alpha-D-Ribose 1-methylphosphonate 5-phosphate + Diphosphate (R10186, EC 3.6.1.63). Catalysed by alpha-D-ribose 1-methylphosphonate 5-triphosphate diphosphatase: ABWH92_08595, ABWH92_08605.
* alpha-D-Ribose 1-methylphosphonate 5-phosphate => Methane + alpha-D-Ribose 1,2-cyclic phosphate 5-phosphate. alpha-D-Ribose 1-methylphosphonate 5-phosphate + S-Adenosyl-L-methionine + Reduced acceptor <=> alpha-D-Ribose 1,2-cyclic phosphate 5-phosphate + Methane + L-Methionine + 5'-Deoxyadenosine + Acceptor (R10204, EC 4.7.1.1). Catalysed by alpha-D-ribose 1-methylphosphonate 5-phosphate C-P lyase: ABWH92_08570.
* alpha-D-Ribose 1,2-cyclic phosphate 5-phosphate => D-Ribose 1,5-bisphosphate. alpha-D-Ribose 1,2-cyclic phosphate 5-phosphate + H2O <=> D-Ribose 1,5-bisphosphate (R10205, EC 3.1.4.55). Catalysed by phosphoribosyl 1,2-cyclic phosphate phosphodiesterase: ABWH92_13690.
